Exopolysaccharide biosynthesis - Phormidium yuhuli
KEGG pathway pyh00543
Organism: Phormidium yuhuli (Prokaryotes > Bacteria > Cyanobacteriota > Phormidium)
Projected from a reference pathway through KEGG orthologs, so not all of it need apply to this organism.
Only part of this genome's gene assignments is listed here.
Class: Metabolism > Glycan biosynthesis and metabolism

Extracellular polysaccharides or exopolysaccharides (EPS) are diverse macromolecules synthesized by microorganisms and secreted into the surrounding environment. Major parts of biofilms for bacterial communities are formed by exopolysaccharides, such as colonic acid, alginate, Psl polysaccharide, poly-N-acetyl-glucosamine and vibrio polysaccharide. Other examples of EPSs include amylovoran and stewartan in plant-pathogenic bacteria, as well as industrially used xanthan.

## Genes
* cysE (NEA10_14565): serine O-acetyltransferase [K00640; EC 2.3.1.30]
* NEA10_10420: undecaprenyl/decaprenyl-phosphate alpha-N-acetylglucosaminyl 1-phosphate transferase [K02851; EC 2.7.8.33, 2.7.8.35]
* hpsU (NEA10_02550): putative colanic acid biosynthesis acetyltransferase WcaF [K03818; EC 2.3.1.-]
